Glycolysis in Kerstersia gyiorum

Class: Carbohydrate degradation. Proteins placed by automatic annotation (unreviewed entries).

Sub-pathway: D-glyceraldehyde 3-phosphate and glycerone phosphate from D-glucose
Step 2 of 4: glucose-6-phosphate isomerase (EC 5.3.1.9). Genes: pgi (AAV32_07205, A0A171KTA6)
  alpha-D-glucose 6-phosphate = beta-D-fructose 6-phosphate [RHEA:11816]

Sub-pathway: D-glyceraldehyde 3-phosphate from glycerone phosphate
Step 1 of 1: triose-phosphate isomerase (EC 5.3.1.1). Genes: tpiA (AAV32_03975, A0A171KTR7)
  D-glyceraldehyde 3-phosphate = dihydroxyacetone phosphate [RHEA:18585]

Sub-pathway: pyruvate from D-glyceraldehyde 3-phosphate
Step 2 of 5: phosphoglycerate kinase (EC 2.7.2.3). Genes: pgk (AAV32_15445, A0A171KP38)
  (2R)-3-phosphoglycerate + ATP = (2R)-3-phospho-glyceroyl phosphate + ADP [RHEA:14801]
Step 3 of 5: phosphoglycerate mutase (2,3-diphosphoglycerate-dependent) (EC 5.4.2.11); phosphoglycerate mutase (2,3-diphosphoglycerate-independent) (EC 5.4.2.12). Genes: gpmA (AAV32_10800, A0A171KRZ4)
  (2R)-2-phosphoglycerate = (2R)-3-phosphoglycerate [RHEA:15901]
Step 4 of 5: phosphopyruvate hydratase (EC 4.2.1.11). Genes: eno (AAV32_01050, A0A171KVN4)
  (2R)-2-phosphoglycerate = phosphoenolpyruvate + H2O [RHEA:10164]

Not placed at a step:
Other members. Genes: AAV32_00165 (A0A171KVA6)
